Pathway: Starch and sucrose metabolism - Providencia zhijiangensis
KEGG pathway pzj00500
Organism: Providencia zhijiangensis (Prokaryotes > Bacteria > Enterobacteria > Providencia)
Projected from a reference pathway through KEGG orthologs, so not all of it need apply to this organism.
Only part of this genome's gene assignments is listed here.
Class: Metabolism > Carbohydrate metabolism

Glycogen biosynthesis, glucose-1P => glycogen/starch (module M00854, complete in this genome):
Step 1: D-Glucose 1-phosphate => UDP-glucose. UTP + D-Glucose 1-phosphate <=> Diphosphate + UDP-glucose (R00289, EC 2.7.7.9). Catalysed by UTP--glucose-1-phosphate uridylyltransferase: galU (QS795_008905).
Step 2: UDP-glucose => Amylose. Reaction R00292.
Step 3: From the substrate of step 1: D-Glucose 1-phosphate => ADP-glucose. ATP + D-Glucose 1-phosphate <=> Diphosphate + ADP-glucose (R00948, EC 2.7.7.27). Catalysed by glucose-1-phosphate adenylyltransferase: glgC (QS795_015445).
Step 4: ADP-glucose => Amylose. ADP-glucose + Amylose <=> ADP + Amylose (R02421, EC 2.4.1.21). Catalysed by starch synthase: glgA (QS795_015450).
Step 5: Amylose <=> Starch (R02110, EC 2.4.1.18). Catalysed by 1,4-alpha-glucan branching enzyme: glgB (QS795_015435).

Glycogen degradation, glycogen => glucose-6P (module M00855, partly present):
Step 1: Starch => D-Glucose 1-phosphate. Starch + Orthophosphate <=> Amylose + D-Glucose 1-phosphate (R02111, EC 2.4.1.1). Catalysed by glycogen phosphorylase: glgP (QS795_015455); glycogen debranching enzyme: glgX (QS795_015440).
Step 2: D-Glucose 1-phosphate <=> D-Glucose 6-phosphate (R08639, EC 5.4.2.2). Catalysed by phosphoglucomutase: pgm (QS795_005490).

Further reactions:
  D-Glucose 6-phosphate <=> D-Fructose 6-phosphate (R00771, EC 5.3.1.9). Catalysed by glucose-6-phosphate isomerase: pgi (QS795_001780).
  alpha,alpha-Trehalose => alpha,alpha'-Trehalose 6-phosphate. alpha,alpha-Trehalose + Protein N(pi)-phospho-L-histidine <=> alpha,alpha'-Trehalose 6-phosphate + Protein histidine (R02780, EC 2.7.1.201). Catalysed by sugar PTS system EIIA component: crr (QS795_011335).
  Maltose => D-Glucose. Maltose + H2O <=> 2 D-Glucose (R00028, EC 3.2.1.20). Catalysed by alpha-glucosidase: QS795_015430.
  Maltose => Maltose 6'-phosphate. Protein N(pi)-phospho-L-histidine + Maltose <=> Protein histidine + Maltose 6'-phosphate (R04111, EC 2.7.1.208). Catalysed by sugar PTS system EIIA component: crr.
  Sucrose => D-Glucose + D-Fructose. Sucrose + H2O <=> D-Fructose + D-Glucose (R00801, EC 3.2.1.20, 3.2.1.26). Catalysed by alpha-glucosidase: QS795_015430; beta-fructofuranosidase: QS795_015145.
  Sucrose 6-phosphate => D-Fructose + D-Glucose 6-phosphate. Sucrose 6-phosphate + H2O <=> D-Fructose + D-Glucose 6-phosphate (R03921, EC 3.2.1.26). Catalysed by beta-fructofuranosidase: QS795_015145.

Modules complete in this genome:
  Glycogen biosynthesis, glucose-1P => glycogen/starch (M00854)
